Organism: Lotus japonicus
Source: MapMan bin assignment (MapMan store resource 543)

Genes assigned to this bin (1):
- lotjagi3g1v0054500

MapMan bin: Coenzyme metabolism > molybdenum cofactor biosynthesis > modification > molybdopterin sulfurase (ABA3)
Identifier: 7.1.4.1
Parent bin: Coenzyme metabolism > molybdenum cofactor biosynthesis > modification
